Gluconeogenesis in Chlamydomonas incerta

Class: Carbohydrate biosynthesis. Proteins placed by automatic annotation (unreviewed entries).

Member: biotin carboxylase (EC 6.3.4.14). Genes: HXX76_011139 (A0A835VXN2)
  N(6)-biotinyl-L-lysyl-[protein] + hydrogencarbonate + ATP = N(6)-carboxybiotinyl-L-lysyl-[protein] + ADP + phosphate + H(+) [RHEA:13501]
Member: phosphoenolpyruvate carboxykinase (ATP) (EC 4.1.1.49). Genes: HXX76_015472 (A0A835SMM3)
  oxaloacetate + ATP = phosphoenolpyruvate + ADP + CO2 [RHEA:18617]
